(R)-pantothenate biosynthesis in Ophiocordyceps unilateralis

Class: Cofactor biosynthesis. Proteins placed by automatic annotation (unreviewed entries).

Sub-pathway: (R)-pantoate from 3-methyl-2-oxobutanoate
Step 1 of 2: 3-methyl-2-oxobutanoate hydroxymethyltransferase (EC 2.1.2.11). Genes: XA68_13539 (A0A2A9PC29)
  (6R)-5,10-methylene-5,6,7,8-tetrahydrofolate + 3-methyl-2-oxobutanoate + H2O = 2-dehydropantoate + (6S)-5,6,7,8-tetrahydrofolate [RHEA:11824]

Sub-pathway: (R)-pantothenate from (R)-pantoate and beta-alanine
Step 1 of 1: pantoate--beta-alanine ligase (AMP-forming) (EC 6.3.2.1). Genes: XA68_14206 (A0A2A9PB31)
  (R)-pantoate + beta-alanine + ATP = (R)-pantothenate + AMP + diphosphate + H(+) [RHEA:10912]
